Isoquinoline alkaloid biosynthesis in Thermotoga sp. (strain RQ2)
Subsystem of Path2Models BMID000000140437, a genome-scale metabolic model of Thermotoga sp. (strain RQ2). It holds 2 reactions and 3 genes.
The model assigns no subsystems; reactions are grouped by the KEGG pathway of their KEGG reaction, so a group may be only a fragment of its pathway. Arrows are two-way because the pipeline did not curate directions.

1. L-tyrosine:2-oxoglutarate aminotransferase, EC 2.6.1.1, 2.6.1.5, 2.6.1.57, 2.6.1.9
   2-oxoglutarate + L-tyrosine zwitterion <-> 3-(4-hydroxyphenyl)pyruvate + L-glutamate  (intracellular)
   Genes: TRQ2_1136 or TRQ2_1565 or TRQ2_1768

2. L-Tyrosine:oxygen oxidoreductase (deaminating), EC 1.4.3.2
   H(+) + H2O + dioxygen + L-tyrosine zwitterion <-> H(+) + NH4(+) + 3-(4-hydroxyphenyl)pyruvate + hydrogen peroxide  (intracellular)
   Genes: TRQ2_1136 or TRQ2_1565 or TRQ2_1768